# Cobalamin transport and metabolism - Labrenzia sp. THAF35
KEGG pathway labt04980
Organism: Labrenzia sp. THAF35 (Prokaryotes > Bacteria > Alphaproteobacteria > Labrenzia)
Projected from a reference pathway through KEGG orthologs, so not all of it need apply to this organism.
Class: Organismal Systems > Digestive system

Interactions and regulation (reference wiring, genes placed by orthology):
Key: -> activation, -| inhibition, => induced expression, =| repressed expression, --- binding, -+- dissociation, ..> indirect effect, -/- lost interaction, ... state change.
yvqK -> Cob(II)alamin (binding/association)
Cobamide coenzyme -> mutA/mutB
Cobamide coenzyme --- FIU93_17175 [MMAA]/FIU93_17620 [MMAA]
FIU93_17175 [MMAA]/FIU93_17620 [MMAA] --- mutA/mutB

Genes:
yvqK (FIU93_06180): Cob(I)yrinic acid a,c-diamide adenosyltransferase [K00798; EC 2.5.1.17]
FIU93_17175: putative GTPase [K07588; EC 3.6.5.-]
FIU93_17620: putative GTPase [K07588; EC 3.6.5.-]
mutA (FIU93_17230): Methylmalonyl-CoA mutase small subunit [K01847; EC 5.4.99.2]
mutB (FIU93_17235): Methylmalonyl-CoA mutase large subunit [K01847; EC 5.4.99.2]
metH1 (FIU93_16940): Methionine synthase [K00548; EC 2.1.1.13]
yitJ (FIU93_22190): Bifunctional homocysteine S-methyltransferase/5,10-methylenetetrahydrofolate reductase [K00548; EC 2.1.1.13]
acsE (FIU93_24415): 5-methyltetrahydrofolate:corrinoid/iron-sulfur protein co-methyltransferase [K00548; EC 2.1.1.13]
